Gluconeogenesis in Marinobacter lipolyticus SM19

Class: Carbohydrate biosynthesis. Proteins placed by automatic annotation (unreviewed entries).

Member: pyruvate, water dikinase (EC 2.7.9.2). Genes: MARLIPOL_00328 (R8B5W6)
  pyruvate + ATP + H2O = phosphoenolpyruvate + AMP + phosphate + 2 H(+) [RHEA:11364]
Member: glucose-6-phosphate isomerase (EC 5.3.1.9). Genes: pgi (MARLIPOL_15567, R8AXM5)
  alpha-D-glucose 6-phosphate = beta-D-fructose 6-phosphate [RHEA:11816]
Member: triose-phosphate isomerase (EC 5.3.1.1). Genes: tpiA (MARLIPOL_04390, R8B3S7)
  D-glyceraldehyde 3-phosphate = dihydroxyacetone phosphate [RHEA:18585]
Member: phosphoenolpyruvate carboxykinase (ATP) (EC 4.1.1.49). Genes: pckA (MARLIPOL_09426, R8AZS6)
  oxaloacetate + ATP = phosphoenolpyruvate + ADP + CO2 [RHEA:18617]
